D-gluconate degradation in Sistotremastrum niveocremeum HHB9708

Class: Carbohydrate acid metabolism. Proteins placed by automatic annotation (unreviewed entries).

Member: gluconokinase (EC 2.7.1.12). Genes: SISNIDRAFT_477732 (A0A164Y0P5)
  D-gluconate + ATP = 6-phospho-D-gluconate + ADP + H(+) [RHEA:19433]
